Organism: Ovis aries

Receptors in cell-cell communication lists:
1. [this ligand]: listed by ConnectomeDB2025; inferred from the human pair; PMID 17250899, 25268382, 30131958
2. CADM2: listed by ConnectomeDB2025; inferred from the human pair; PMID 30131958
3. CADM3: listed by ConnectomeDB2025; inferred from the human pair; PMID 15741237, 30131958
4. CADM4: listed by ConnectomeDB2025; inferred from the human pair; PMID 30131958
5. CRTAM: listed by ConnectomeDB2025; inferred from the human pair; PMID 15811952, 30131958
6. NECTIN3: listed by ConnectomeDB2025; inferred from the human pair; PMID 22703826

Ligand: CADM1